Glycolysis / Gluconeogenesis - Sedimentisphaera cyanobacteriorum L21-RPul-D3
KEGG pathway pbu00010
Organism: Sedimentisphaera cyanobacteriorum L21-RPul-D3 (Prokaryotes > Bacteria > Planctomycetota > Sedimentisphaera)
Genes are placed on KEGG's reference pathway by orthology. The organism may not use every step.
Class: Metabolism > Carbohydrate metabolism

Glycolysis is the process of converting glucose into pyruvate and generating small amounts of ATP (energy) and NADH (reducing power). It is a central pathway that produces important precursor metabolites: six-carbon compounds of glucose-6P and fructose-6P and three-carbon compounds of glycerone-P, glyceraldehyde-3P, glycerate-3P, phosphoenolpyruvate, and pyruvate. Acetyl-CoA, another important precursor metabolite, is produced by oxidative decarboxylation of pyruvate. When the enzyme genes of this pathway are examined in completely sequenced genomes, the reaction steps of three-carbon compounds from glycerone-P to pyruvate form a conserved core module, which is found in almost all organisms and which sometimes contains operon structures in bacterial genomes. Gluconeogenesis is a synthesis pathway of glucose from noncarbohydrate precursors. It is essentially a reversal of glycolysis with minor variations of alternative paths.

## Pyruvate oxidation, pyruvate => acetyl-CoA (module M00307, complete in this genome)
1) Pyruvate + Thiamin diphosphate => 2-(alpha-Hydroxyethyl)thiamine diphosphate. Reaction R00014. No gene is listed for this step.
2) 2-(alpha-Hydroxyethyl)thiamine diphosphate + Enzyme N6-(lipoyl)lysine => [Dihydrolipoyllysine-residue acetyltransferase] S-acetyldihydrolipoyllysine + Thiamin diphosphate. Reaction R03270. No gene is listed for this step.
3) [Dihydrolipoyllysine-residue acetyltransferase] S-acetyldihydrolipoyllysine <=> Acetyl-CoA + Enzyme N6-(dihydrolipoyl)lysine. Acetyl-CoA + Enzyme N6-(dihydrolipoyl)lysine <=> CoA + [Dihydrolipoyllysine-residue acetyltransferase] S-acetyldihydrolipoyllysine (R02569, EC 2.3.1.12). Catalysed by pyruvate dehydrogenase E2 component (dihydrolipoyllysine-residue acetyltransferase): pdhC_1 (L21SP3_00711), pdhC_2 (L21SP3_02150).
- Alternative to steps 1-3: Pyruvate => Acetyl-CoA. Pyruvate + CoA + NAD+ <=> Acetyl-CoA + CO2 + NADH + H+ (R00209, EC 1.2.1.104). Catalysed by dihydrolipoyl dehydrogenase: L21SP3_01282, lpd (L21SP3_01964); pyruvate dehydrogenase E2 component (dihydrolipoyllysine-residue acetyltransferase): pdhC_1, pdhC_2. Alternatively: 2 Reduced ferredoxin + Acetyl-CoA + CO2 + 2 H+ <=> 2 Oxidized ferredoxin + Pyruvate + CoA (R01196, EC 1.2.7.1, 1.2.7.11). Catalysed by 2-oxoglutarate/2-oxoacid ferredoxin oxidoreductase subunit alpha: korA_2 (L21SP3_01814); 2-oxoglutarate/2-oxoacid ferredoxin oxidoreductase subunit beta: korB_2 (L21SP3_01813); pyruvate-ferredoxin/flavodoxin oxidoreductase: nifJ (L21SP3_00429). Alternatively: Pyruvate + CoA + Oxidized flavodoxin <=> Acetyl-CoA + CO2 + Reduced flavodoxin (R10866, EC 1.2.8.1). Catalysed by pyruvate-ferredoxin/flavodoxin oxidoreductase: nifJ.
4) Enzyme N6-(dihydrolipoyl)lysine <=> Enzyme N6-(lipoyl)lysine. Enzyme N6-(dihydrolipoyl)lysine + NAD+ <=> Enzyme N6-(lipoyl)lysine + NADH + H+ (R07618, EC 1.8.1.4). Catalysed by dihydrolipoyl dehydrogenase: L21SP3_01282, lpd.

## Glycolysis (Embden-Meyerhof pathway), glucose => pyruvate (module M00001, partly present)
1) alpha-D-Glucose => alpha-D-Glucose 6-phosphate. ATP + alpha-D-Glucose <=> ADP + alpha-D-Glucose 6-phosphate (R01786, EC 2.7.1.2). Catalysed by glucokinase: glcK_1 (L21SP3_00625), nagK_1 (L21SP3_00658), glcK_2 (L21SP3_01407), nagK_2 (L21SP3_02130).
2) alpha-D-Glucose 6-phosphate <=> D-Fructose 6-phosphate (R13199, EC 5.3.1.9). Catalysed by glucose-6-phosphate isomerase: pgi (L21SP3_01006).
3) D-Fructose 6-phosphate => D-Fructose 1,6-bisphosphate. ATP + D-Fructose 6-phosphate <=> ADP + D-Fructose 1,6-bisphosphate (R00756, EC 2.7.1.11). Catalysed by 6-phosphofructokinase 1: pfkA1 (L21SP3_00618); ATP-dependent phosphofructokinase / diphosphate-dependent phosphofructokinase: pfp_1 (L21SP3_00070), pfkA (L21SP3_00677), pfp_2 (L21SP3_01022).
4) D-Fructose 1,6-bisphosphate <=> Glycerone phosphate + D-Glyceraldehyde 3-phosphate (R01068, EC 4.1.2.13). Catalysed by fructose-bisphosphate aldolase, class II: fba (L21SP3_01597); fructose-bisphosphate aldolase, class I: fbaB (L21SP3_01115).
5) Glycerone phosphate <=> D-Glyceraldehyde 3-phosphate. D-Glyceraldehyde 3-phosphate <=> Glycerone phosphate (R01015, EC 5.3.1.1). Catalysed by triosephosphate isomerase (TIM): pgk_tpi_2 (L21SP3_01725).
6) D-Glyceraldehyde 3-phosphate <=> 3-Phospho-D-glyceroyl phosphate. D-Glyceraldehyde 3-phosphate + Orthophosphate + NAD+ <=> 3-Phospho-D-glyceroyl phosphate + NADH + H+ (R01061, EC 1.2.1.12). Catalysed by glyceraldehyde 3-phosphate dehydrogenase (phosphorylating): gap (L21SP3_01328).
7) 3-Phospho-D-glyceroyl phosphate <=> 3-Phospho-D-glycerate. Reaction R01512. No gene is listed for this step.
8) 3-Phospho-D-glycerate <=> 2-Phospho-D-glycerate. 2-Phospho-D-glycerate <=> 3-Phospho-D-glycerate (R01518, EC 5.4.2.12). Catalysed by 2,3-bisphosphoglycerate-independent phosphoglycerate mutase: gpmI (L21SP3_00817); 2,3-bisphosphoglycerate-independent phosphoglycerate mutase: L21SP3_01876.
9) 2-Phospho-D-glycerate <=> Phosphoenolpyruvate. 2-Phospho-D-glycerate <=> Phosphoenolpyruvate + H2O (R00658, EC 4.2.1.11). Catalysed by enolase 1/2/3: eno (L21SP3_00553).
10) Phosphoenolpyruvate => Pyruvate. Reaction R00200. No gene is listed for this step.

## Gluconeogenesis, oxaloacetate => fructose-6P (module M00003, partly present)
1) Oxaloacetate => Phosphoenolpyruvate. GTP + Oxaloacetate <=> GDP + Phosphoenolpyruvate + CO2 (R00431, EC 4.1.1.32). Catalysed by phosphoenolpyruvate carboxykinase (GTP): pckG (L21SP3_02229). Alternatively: ITP + Oxaloacetate <=> IDP + Phosphoenolpyruvate + CO2 (R00726, EC 4.1.1.32). Catalysed by phosphoenolpyruvate carboxykinase (GTP): pckG.
2) Phosphoenolpyruvate <=> 2-Phospho-D-glycerate. Reaction R00658 (eno), as in step 9 of module M00001.
3) 2-Phospho-D-glycerate <=> 3-Phospho-D-glycerate. Reaction R01518 (gpmI, L21SP3_01876), as in step 8 of module M00001.
4) 3-Phospho-D-glycerate <=> 3-Phospho-D-glyceroyl phosphate. Reaction R01512. No gene is listed for this step.
5) 3-Phospho-D-glyceroyl phosphate <=> D-Glyceraldehyde 3-phosphate. Reaction R01061 (gap), as in step 6 of module M00001.
6) D-Glyceraldehyde 3-phosphate <=> Glycerone phosphate. Reaction R01015 (pgk_tpi_2), as in step 5 of module M00001.
7) Glycerone phosphate + D-Glyceraldehyde 3-phosphate <=> D-Fructose 1,6-bisphosphate. Reaction R01068 (fba, fbaB), as in step 4 of module M00001.
8) D-Fructose 1,6-bisphosphate => D-Fructose 6-phosphate. Reaction R00762. No gene is listed for this step.

## Further reactions
- alpha-D-Glucose <=> beta-D-Glucose (R01602, EC 5.1.3.3). Catalysed by aldose 1-epimerase: mro_1 (L21SP3_01140), mro_2 (L21SP3_01717).
- beta-D-Glucose => beta-D-Glucose 6-phosphate. ATP + beta-D-Glucose <=> ADP + beta-D-Glucose 6-phosphate (R01600, EC 2.7.1.2). Catalysed by glucokinase: glcK_1, nagK_1, glcK_2, nagK_2.
- alpha-D-Glucose 6-phosphate <=> beta-D-Glucose 6-phosphate (R02739, EC 5.3.1.9). Catalysed by glucose-6-phosphate isomerase: pgi.
- alpha-D-Glucose 6-phosphate <=> beta-D-Fructose 6-phosphate (R02740, EC 5.3.1.9). Catalysed by glucose-6-phosphate isomerase: pgi.
- D-Fructose 6-phosphate <=> D-Fructose 1,6-bisphosphate. Diphosphate + D-Fructose 6-phosphate <=> Orthophosphate + D-Fructose 1,6-bisphosphate (R00764, EC 2.7.1.90). Catalysed by ATP-dependent phosphofructokinase / diphosphate-dependent phosphofructokinase: pfp_1, pfkA, pfp_2.
- Pyruvate <=> Phosphoenolpyruvate. ATP + Pyruvate + Orthophosphate <=> AMP + Phosphoenolpyruvate + Diphosphate (R00206, EC 2.7.9.1). Catalysed by pyruvate, orthophosphate dikinase: ppdK (L21SP3_02102).
- Acetate => Acetyl-CoA. ATP + Acetate + CoA <=> AMP + Diphosphate + Acetyl-CoA (R00235, EC 6.2.1.1). Catalysed by acetyl-CoA synthetase: acsA (L21SP3_00655).
- Ethanol <=> Acetaldehyde. Ethanol + NAD+ <=> Acetaldehyde + NADH + H+ (R00754, EC 1.1.1.1). Catalysed by acetaldehyde dehydrogenase / alcohol dehydrogenase: adhE (L21SP3_00501).

## Compounds on the reference map, across all species
Pyruvate; Acetyl-CoA; D-Glucose; Acetate; Oxaloacetate; Thiamin diphosphate; Phosphoenolpyruvate; Acetaldehyde; D-Fructose 6-phosphate; D-Glucose 1-phosphate; Glycerone phosphate; D-Glyceraldehyde 3-phosphate; (S)-Lactate; 3-Phospho-D-glycerate; beta-D-Glucose; 3-Phospho-D-glyceroyl phosphate; alpha-D-Glucose; D-Fructose 1,6-bisphosphate; Ethanol; 2-Phospho-D-glycerate; alpha-D-Glucose 6-phosphate; 2,3-Bisphospho-D-glycerate; beta-D-Glucose 6-phosphate; Salicin; 2-(alpha-Hydroxyethyl)thiamine diphosphate; Arbutin; Arbutin 6-phosphate; Salicin 6-phosphate; Enzyme N6-(lipoyl)lysine; Enzyme N6-(dihydrolipoyl)lysine; [Dihydrolipoyllysine-residue acetyltransferase] S-acetyldihydrolipoyllysine

## Modules complete in this genome
- Pyruvate oxidation, pyruvate => acetyl-CoA (M00307)

## Related pathways
- Citrate cycle (TCA cycle); Pentose phosphate pathway; Starch and sucrose metabolism; Pyruvate metabolism; Propanoate metabolism; Carbon fixation by Calvin cycle
